Pentose phosphate pathway in Escherichia coli S88

Class: Carbohydrate degradation. Proteins placed by automatic annotation (unreviewed entries).

Sub-pathway: D-glyceraldehyde 3-phosphate and beta-D-fructose 6-phosphate from D-ribose 5-phosphate and D-xylulose 5-phosphate (non-oxidative stage)
Step 2 of 3: transaldolase (EC 2.2.1.2). Genes: talB (ECS88_0009, B7M9S1), talA (ECS88_2643, B7MHV6)
  D-sedoheptulose 7-phosphate + D-glyceraldehyde 3-phosphate = D-erythrose 4-phosphate + beta-D-fructose 6-phosphate [RHEA:17053]

Sub-pathway: D-ribulose 5-phosphate from D-glucose 6-phosphate (oxidative stage)
Step 1 of 3: glucose-6-phosphate dehydrogenase (NADP(+)) (EC 1.1.1.49); glucose-6-phosphate dehydrogenase [NAD(P)(+)] (EC 1.1.1.363). Genes: zwf (ECS88_1909, B7MBR1)
  D-glucose 6-phosphate + NADP(+) = 6-phospho-D-glucono-1,5-lactone + NADPH + H(+) [RHEA:15841]
Step 3 of 3: phosphogluconate dehydrogenase (NADP(+)-dependent, decarboxylating) (EC 1.1.1.44). Genes: gnd (ECS88_2128, B7MDI3)
  6-phospho-D-gluconate + NADP(+) = D-ribulose 5-phosphate + CO2 + NADPH [RHEA:10116]
